7-cyano-7-deazaguanine biosynthesis in Bacillus mesophilus

Class: Purine metabolism. Proteins placed by automatic annotation (unreviewed entries).

Member: 6-carboxytetrahydropterin synthase (EC 4.1.2.50). Genes: queD (G4D63_01970, A0A6M0Q5V5)
  7,8-dihydroneopterin 3'-triphosphate + H2O = 6-carboxy-5,6,7,8-tetrahydropterin + triphosphate + acetaldehyde + 2 H(+) [RHEA:27966]
Member: 7-carboxy-7-deazaguanine synthase (EC 4.3.99.3). Genes: queE (G4D63_01965, A0A6M0Q2H7)
  6-carboxy-5,6,7,8-tetrahydropterin + H(+) = 7-carboxy-7-carbaguanine + NH4(+) [RHEA:27974]
Member: 7-cyano-7-deazaguanine synthase (EC 6.3.4.20). Genes: queC (G4D63_01975, A0A6M0Q404)
  7-carboxy-7-carbaguanine + NH4(+) + 2 ATP = 7-cyano-7-carbaguanine + 2 AMP + 2 diphosphate + 2 H(+) [RHEA:27982]
